Organism: Anaerotignum neopropionicum. Proteins placed by automatic annotation (unreviewed entries).

Sub-pathway: (S)-malate from fumarate
Step 1 of 1: fumarate hydratase (EC 4.2.1.2). Genes: fumC (CLNEO_13340, A0A136WG35)
  (S)-malate = fumarate + H2O [RHEA:12460]

Not placed at a step:
Other members. Genes: hacA (CLNEO_17670, A0A136WE03)

Pathway: tricarboxylic acid cycle (carbohydrate metabolism) in Anaerotignum neopropionicum.
